MapMan bin: Protein modification > phosphorylation > protein aspartate phosphatase superfamily > FCP phosphatase families > subcluster H/CPL3-4 phosphatase
Species: Oryza sativa Kitaake
Database: MapMan bin assignment (PLAZA 5.0)
Identifier: 18.4.26.1.6
Parent bin: Protein modification > phosphorylation > protein aspartate phosphatase superfamily > FCP phosphatase families

Genes assigned to this bin (3):
- OsKitaake02g366800
- OsKitaake05g148400
- OsKitaake11g147800
